altered retromer-mediated pathway
Chinchilla lanigera, Rat Genome Database Pathway Ontology annotations

Alterations in retromer-mediated pathway can affect both the sorting and the export pathways subsequent to sorting. Defects in retromer function have been linked to human conditions such as the neurodegenerative Alzheimer's and Parkinson's diseases.

Identifier: PW:0002431
Parent terms: is a altered endosome export pathway; is a retromer-mediated pathway
Evidence codes: ISO sequence orthology

Genes annotated directly (2):
- Dnajc13 (DnaJ heat shock protein family (Hsp40) member C13): ISO PMID:25701813
- Vps35 (VPS35 retromer complex component): ISO PMID:25619244
